EMBL GEMs Kriegella aquimaris DSM 19886: 4 hydroxyphenylacetate catabolism
Organism: Kriegella aquimaris DSM 19886
7 reactions and 7 genes.
The model file names no subsystems; reactions are grouped by the subsystem or pathway that their identifiers have in BiGG, VMH, KEGG or MetaCyc, so a group may be only a fragment of its pathway.

reaction | equation | compartment | EC | gene rule | PMID
HPA3MO: 4 hydroxyphenylacetate 3 monooxygenase nadh | H+ + Nicotinamide adenine dinucleotide - reduced + O2 + 4-Hydroxyphenylacetate => H2O + Nicotinamide adenine dinucleotide + 3-4-Dihydroxyphenylacetate | cytosol | 1.14.14.9 | WP_089892000.1 | -
DHPDO: 3 4 dihydroxyphenylacetate 2 3 dioxygenase | O2 + 3-4-Dihydroxyphenylacetate => H+ + 2-Hydroxy-5-carboxymethylmuconate-Semialdehyde | cytosol | 1.13.11.15 | WP_089884996.1 | -
CMCMSAD: 4 carboxy 2 hydroxymuconate 6 semialdehyde dehydrogenase | H2O + Nicotinamide adenine dinucleotide + 2-Hydroxy-5-carboxymethylmuconate-Semialdehyde => 2 H+ + Nicotinamide adenine dinucleotide - reduced + 5-Carboxymethyl-2-hydroxymuconate | cytosol | 1.2.1.60 | WP_089893101.1 | -
CMHMI: 5 carboxymethyl 2 hydroxymuconate delta isomerase | 5-Carboxymethyl-2-hydroxymuconate => 5-Carboxy-2-oxohept-3-enedioate | cytosol | 5.3.3.10 | WP_089894822.1 | -
OPTCCL: 5 carboxy 2 oxohept 3 enedioate decarboxylation | H+ + 5-Carboxy-2-oxohept-3-enedioate => CO2 + 2-Hydroxyhepta-2-4-dienedioate | cytosol | - | WP_089894885.1 | -
2HH24DDH: 2hh24dd hydratase | H2O + 2-Hydroxyhepta-2-4-dienedioate => 4-Hydroxy-2-ketopimelate | cytosol | - | WP_089886918.1 | -
4H2KPILY: 4h2kpi Lyase | 4-Hydroxy-2-ketopimelate => Pyruvate + Succinic semialdehyde | cytosol | 4.1.2.52 | WP_089892035.1 | -